XMP biosynthesis via de novo pathway in Vibrio mimicus

Class: Purine metabolism. Proteins placed by automatic annotation (unreviewed entries).

Sub-pathway: XMP from IMP
Step 1 of 1: IMP dehydrogenase (EC 1.1.1.205). Genes: guaB (AL544_017115, A0A1D8SD38)
  IMP + NAD(+) + H2O = XMP + NADH + H(+) [RHEA:11708]
